Transferases: glycosyltransferases (EC 2.4) in the metabolic network seed_Seed190650_1 of Caulobacter vibrioides (strain ATCC 19089 / CIP 103742 / CB 15) (Caulobacter crescentus)

- RXN0-5118.c (rxn08710): ADP-L-glycero-beta-D-manno-heptose + alpha-Kdo-(2->4)-alpha-Kdo-(2->6)-lipid A (E. coli) <=> ADP + H(+) + L-alpha-D-Hep-(1->5)-[alpha-Kdo-(2->4)]-alpha-Kdo-(2->6)-lipid A (E. coli) [cytoplasm]. EC 2.4.99.23
- Nicotinate-nucleotide:dimethylbenzimidazole phospho-D-ribosyltransferase (rxn02897): nicotinate beta-D-ribonucleotide + 5,6-dimethylbenzimidazole <=> alpha-ribazole 5'-phosphate + H(+) + nicotinate [cytoplasm]. Genes: peg.1302. EC 2.4.2.21
- GMP:diphosphate 5-phospho-alpha-D-ribosyltransferase (rxn00915): 5-phospho-alpha-D-ribose 1-diphosphate + guanine => GMP + diphosphate [cytoplasm]. Genes: peg.2197. EC 2.4.2.8, 2.4.2.22
- IMP:diphosphate phospho-D-ribosyltransferase (rxn00836): 5-phospho-alpha-D-ribose 1-diphosphate + hypoxanthine => IMP + diphosphate [cytoplasm]. Genes: peg.2197. EC 2.4.2.8
- UDP-2,3-bis(3-hydroxytetradecanoyl)glucosamine:2,3-bis-(3-hydroxytetradecanoyl)-alpha-D-glucosaminyl-1-phosphate 2,3-bis(3-hydroxytetradecanoyl)-glucosaminyltransferase (rxn03159): UDP + lipid A disaccharide (E. coli) + H(+) <=> UDP-2-N,3-O-bis[(3R)-3-hydroxytetradecanoyl]-alpha-D-glucosamine + 2-N,3-O-bis[(3R)-3-hydroxytetradecanoyl]-alpha-D-glucosaminyl 1-phosphate [cytoplasm]. Genes: peg.1896. EC 2.4.1.182
- 1-(5-phospho-D-ribosyl)-ATP:diphosphate phospho-alpha-D-ribosyl-transferase (rxn00789): 5-phospho-alpha-D-ribose 1-diphosphate + ATP => diphosphate + 1-(5-phospho-beta-D-ribosyl)-ATP [cytoplasm]. Genes: peg.3485 and peg.3486. EC 2.4.2.17
- 5-phosphoribosylamine:diphosphate phospho-alpha-D-ribosyltransferase (glutamate-amidating) (rxn00790): 5-phospho-alpha-D-ribose 1-diphosphate + L-glutamine + H2O => diphosphate + 5-phospho-beta-D-ribosylamine + L-glutamate [cytoplasm]. Genes: peg.1648. EC 2.4.2.14
- Nicotinate-nucleotide:pyrophosphate phosphoribosyltransferase (carboxylating) (rxn02402): 5-phospho-alpha-D-ribose 1-diphosphate + 2 H(+) + quinolinate => nicotinate beta-D-ribonucleotide + diphosphate + CO2 [cytoplasm]. Genes: peg.2889. EC 2.4.2.19
- Orotidine-5'-phosphate:diphosphate phospho-alpha-D-ribosyl-transferase (rxn01362): 5-phospho-alpha-D-ribose 1-diphosphate + orotate => orotidine 5'-phosphate + diphosphate [cytoplasm]. Genes: peg.1546. EC 2.4.2.10
- XMP:pyrophosphate phosphoribosyltransferase (rxn01544): 5-phospho-alpha-D-ribose 1-diphosphate + xanthine => XMP + diphosphate [cytoplasm]. Genes: peg.2197. EC 2.4.2.22
- N-(5-Phospho-D-ribosyl)anthranilate:pyrophosphate phosphoribosyl-transferase (rxn00791): 5-phospho-alpha-D-ribose 1-diphosphate + anthranilate => diphosphate + N-(5-phospho-beta-D-ribosyl)anthranilate [cytoplasm]. Genes: peg.1885. EC 2.4.2.18
- CMP-3-deoxy-D-manno-oct-2-ulosonate:lipid IVA 3-deoxy-D-manno-oct-2-ulosonate transferase (rxn03182): alpha-Kdo-(2->6)-lipid IVA (E. coli) + CMP + H(+) <=> CMP-3-deoxy-beta-D-manno-octulosonate + lipid IVA (E. coli) [cytoplasm]. Genes: peg.301. EC 2.4.99.12
- CMP-3-deoxy-D-manno-oct-2-ulosonate:(KDO)-lipid IVA 3-deoxy-D-manno-oct-2-ulosonate transferase (rxn03439): alpha-Kdo-(2->6)-lipid IVA (E. coli) + CMP-3-deoxy-beta-D-manno-octulosonate <=> CMP + alpha-Kdo-(2->4)-alpha-Kdo-(2->6)-lipid IVA (E. coli) + H(+) [cytoplasm]. Genes: peg.301. EC 2.4.99.13
- UDP-N-acetyl-D-glucosamine:N-acetyl-alpha-D-muramyl(oyl-L-Ala-gamma-D-Glu-L-Lys-D-Ala-D-Ala)-diphosphoundecaprenol 4-beta-N-acetylglucosaminlytransferase (rxn03933): UDP + beta-D-GlcNAc-(1->4)-Mur2Ac(oyl-L-Ala-gamma-D-Glu-L-Lys-D-Ala-D-Ala)-di-trans,octa-cis-undecaprenyl diphosphate + H(+) <=> UDP-N-acetyl-alpha-D-glucosamine + Mur2Ac(oyl-L-Ala-gamma-D-Glu-L-Lys-D-Ala-D-Ala)-di-trans,octa-cis-undecaprenyl diphosphate [cytoplasm]. Genes: peg.2534. EC 2.4.1.227
- UDP-N-acetyl-D-glucosamine:undecaprenyl-diphospho-N-acetylmuramoyl-L-alanyl-gamma-D-glutamyl-meso-2,6-diaminopimeloyl-D-alanyl-D-alanine 4-beta-N-acetylglucosaminlytransferase (rxn03408): UDP + di-trans,octa-cis-undecaprenyl diphospho-[N-acetyl-alpha-D-glucosaminyl-(1->4)]-N-acetyl-alpha-D-muramoyl-L-alanyl-D-glutamyl-meso-2,6-diaminopimeloyl-D-alanyl-D-alanine + H(+) <=> UDP-N-acetyl-alpha-D-glucosamine + di-trans,octa-cis-undecaprenyl diphospho-N-acetyl-alpha-D-muramoyl-L-alanyl-D-glutamyl-meso-2,6-diaminopimeloyl-D-alanyl-D-alanine [cytoplasm]. Genes: peg.2534. EC 2.4.1.227
- UDP-N-acetyl-D-mannosamine:N-acetyl-beta-D-glucosaminyldiphosphoundecaprenol beta-1,4-N-acetylmannosaminyltransferase (rxn03852): UDP + N-acetyl-beta-D-mannosaminyl-(1->4)-N-acetyl-alpha-D-glucosaminyl di-trans,octa-cis-undecaprenyl diphosphate + H(+) <=> UDP-N-acetyl-alpha-D-mannosamine + N-acetyl-alpha-D-glucosaminyl-di-trans,octa-cis-undecaprenyl diphosphate [cytoplasm]. Genes: peg.94. EC 2.4.1.187
- UMP:diphosphate phospho-alpha-D-ribosyltransferase (rxn00711): 5-phospho-alpha-D-ribose 1-diphosphate + Uracil => diphosphate + UMP [cytoplasm]. Genes: peg.2251. EC 2.4.2.9
